Protein homeostasis > protein quality control > cytosolic  Hsp70 chaperone system > nucleotide exchange factor (BAG)
Glycine max, MapMan bin assignment (MapMan store resource 533)

Identifier: 19.1.5.4
Parent bin: Protein homeostasis > protein quality control > cytosolic  Hsp70 chaperone system

Genes assigned to this bin (14):
- LOC100786421 (BAG family molecular chaperone regulator 3)
- LOC100800041 (BAG domain-containing protein)
- LOC100796062 (BAG family molecular chaperone regulator 2)
- LOC100804846 (BAG family molecular chaperone regulator 4)
- LOC100792005 (putative Bcl2-associated athanogene)
- glyma.08g215800
- LOC100819022 (BAG family molecular chaperone regulator 3)
- LOC100818492 (BAG family molecular chaperone regulator 3)
- glyma.10g238900
- LOC100779486 (BAG family molecular chaperone regulator 1)
- LOC100799120 (BAG and ubiquitin domain-containing protein)
- LOC100790513 (BAG family molecular chaperone regulator-like protein)
- LOC100789587 (BAG family molecular chaperone regulator 4)
- LOC100800682 (BAG family molecular chaperone regulator 2)
